Organism: Chenopodium quinoa
Source: MapMan bin assignment (MapMan store resource 546)

Plastidial/nuclear pathway (6):
aur62009748-ra, aur62010378-ra, aur62016840-ra, aur62032158-ra, aur62036197-ra, aur62036914-ra

MapMan bin: Polyamine metabolism > putrescine biosynthesis
Identifier: 8.1
Parent bin: Polyamine metabolism
Child terms with annotated genes: Polyamine metabolism > putrescine biosynthesis > plastidial/nuclear pathway (6)
